A KEGG organism pathway
Organism: Quercus suber (cork oak) (Eukaryotes > Plants > Eudicots > Beech family)
Derived from the reference map by orthology, which does not show that the pathway is active here.

## Interactions and regulation (reference wiring, genes placed by orthology)
  Key: -> activation, -| inhibition, => induced expression, =| repressed expression, --- binding, -+- dissociation, ..> indirect effect, -/- lost interaction, ... state change.
  112029824 [iscS] -> 112020333 [TST]/111984710 [TST]/112020283 [TST]
  112020333 [TST]/111984710 [TST]/112020283 [TST] -> 112025484 [MOCS3]
  112018304 [CTU1] -> 112031999 [CTU2]
  112029824 [iscS] -> 112025484 [MOCS3]
  112020658 [URM1] -> 112025484 [MOCS3]
  111987290 [MOCS2B] --- 112025484 [MOCS3]; 112017279 [MOCS2A]

## Genes
  112029824: cysteine desulfurase, mitochondrial [K04487; EC 2.8.1.7]
  112020333: thiosulfate/3-mercaptopyruvate sulfurtransferase 1, mitochondrial-like [K01011; EC 2.8.1.1, 2.8.1.2]
  111984710: thiosulfate/3-mercaptopyruvate sulfurtransferase 1, mitochondrial [K01011; EC 2.8.1.1, 2.8.1.2]
  112020283: thiosulfate sulfurtransferase TUM1-like [K01011; EC 2.8.1.1, 2.8.1.2]
  112020658: ubiquitin-related modifier 1 homolog 2 [K12161]
  112025484: adenylyltransferase and sulfurtransferase MOCS3 [K11996; EC 2.7.7.80, 2.8.1.11]
  112018304: cytoplasmic tRNA 2-thiolation protein 1 [K14168; EC 2.7.7.-]
  112031999: cytoplasmic tRNA 2-thiolation protein 2 [K14169]
  112017279: molybdopterin synthase sulfur carrier subunit [K21232]
  111987290: molybdopterin synthase catalytic subunit [K03635; EC 2.8.1.12]
  112006530: GTP 3',8-cyclase, mitochondrial [K03639; EC 4.1.99.22]
  111989398: cyclic pyranopterin monophosphate synthase, mitochondrial [K03637; EC 4.6.1.17]

Name of this pathway: Sulfur relay system - Quercus suber (cork oak)
KEGG pathway qsu04122
Class: Genetic Information Processing > Folding, sorting and degradation
